Organism: Cellulomonas humilata. Proteins placed by automatic annotation (unreviewed entries).

Member: beta-ketoacyl-[acyl-carrier-protein] synthase III (EC 2.3.1.180). Genes: fabH (HP550_02805, A0A7Y6DWR9)
  malonyl-[ACP] + acetyl-CoA + H(+) = 3-oxobutanoyl-[ACP] + CO2 + CoA [RHEA:12080]
Member: beta-ketoacyl-[acyl-carrier-protein] synthase I (EC 2.3.1.41); beta-ketoacyl-[acyl-carrier-protein] synthase II (EC 2.3.1.179). Genes: HP550_02815 (A0A7Y5ZXY0)
  a fatty acyl-[ACP] + malonyl-[ACP] + H(+) = a 3-oxoacyl-[ACP] + holo-[ACP] + CO2 [RHEA:22836]
  (9Z)-hexadecenoyl-[ACP] + malonyl-[ACP] + H(+) = 3-oxo-(11Z)-octadecenoyl-[ACP] + holo-[ACP] + CO2 [RHEA:55040]
Other members. Genes: acpP (HP550_02810, A0A7Y6DWF6)

Pathway: fatty acid biosynthesis (lipid metabolism) in Cellulomonas humilata.
